MapMan bin: Photosynthesis > photophosphorylation > photosystem II > repair and reassembly cycle > protease (FtsH1/5)
Species: Triticum turgidum
Database: MapMan bin assignment (PLAZA 5.0)
Identifier: 1.1.1.4.1
Parent bin: Photosynthesis > photophosphorylation > photosystem II > repair and reassembly cycle

Genes assigned to this bin (1):
- TRITD7Bv1G228910
